Organism: Enteractinococcus helveticum. Proteins placed by automatic annotation (unreviewed entries).

Sub-pathway: UDP-N-acetyl-alpha-D-glucosamine from N-acetyl-alpha-D-glucosamine 1-phosphate
Step 1 of 1: UDP-N-acetylglucosamine diphosphorylase (EC 2.7.7.23); glucosamine-1-phosphate N-acetyltransferase (EC 2.3.1.157). Genes: glmU (A6F49_12930, A0A1B7LYD8)
  N-acetyl-alpha-D-glucosamine 1-phosphate + UTP + H(+) = UDP-N-acetyl-alpha-D-glucosamine + diphosphate [RHEA:13509]
  alpha-D-glucosamine 1-phosphate + acetyl-CoA = N-acetyl-alpha-D-glucosamine 1-phosphate + CoA + H(+) [RHEA:13725]

Pathway: UDP-N-acetyl-alpha-D-glucosamine biosynthesis (nucleotide-sugar biosynthesis) in Enteractinococcus helveticum.
